Organism: Streptosporangium roseum DSM 43021. Proteins placed by automatic annotation (unreviewed entries).

Sub-pathway: (S)-allantoin from urate
Step 1 of 3: factor independent urate hydroxylase (EC 1.7.3.3). Genes: Sros_2773 (D2B6G7)
  urate + O2 + H2O = 5-hydroxyisourate + H2O2 [RHEA:21368]

Pathway: urate degradation (purine metabolism) in Streptosporangium roseum DSM 43021.
